L-cysteine biosynthesis in Desulfosporosinus acididurans

Class: Amino-acid biosynthesis. Proteins placed by automatic annotation (unreviewed entries).

Sub-pathway: L-cysteine from L-serine
Step 1 of 2: serine O-acetyltransferase (EC 2.3.1.30). Genes: cysE (DEAC_c06860, A0A0J1FVL1)
  L-serine + acetyl-CoA = O-acetyl-L-serine + CoA [RHEA:24560]
Step 2 of 2: cysteine synthase (EC 2.5.1.47). Genes: cysK_1 (DEAC_c18810, A0A0J1FT60)
  O-acetyl-L-serine + hydrogen sulfide = L-cysteine + acetate [RHEA:14829]
